O-Antigen repeat unit biosynthesis - Bacillus rugosus
KEGG pathway bry00542
Organism: Bacillus rugosus (Prokaryotes > Bacteria > Bacilli > Bacillus)
Projected from a reference pathway through KEGG orthologs, so not all of it need apply to this organism.
Class: Metabolism > Glycan biosynthesis and metabolism

[Genes]
  M0696_17985: undecaprenyl/decaprenyl-phosphate alpha-N-acetylglucosaminyl 1-phosphate transferase [K02851; EC 2.7.8.33, 2.7.8.35]
